Quorum sensing - Hymenobacter weizhouensis
KEGG pathway hyu02024
Organism: Hymenobacter weizhouensis (Prokaryotes > Bacteria > Bacteroidota > Hymenobacter)
Derived from the reference map by orthology, which does not show that the pathway is active here.
Only part of this genome's gene assignments is listed here.
Class: Cellular Processes > Cellular community - prokaryotes

Genes:
- OIS53_07090: aminodeoxychorismate/anthranilate synthase component II [K01658; EC 4.1.3.27]
- secE (OIS53_17990): preprotein translocase subunit SecE [K03073]
- secG (OIS53_03575): preprotein translocase subunit SecG [K03075]
- secY (OIS53_18160): preprotein translocase subunit SecY [K03076]
- ftsY (OIS53_16290): fused signal recognition particle receptor [K03110]
- yajC (OIS53_14265): preprotein translocase subunit YajC [K03210]
- yidC (OIS53_00735): YidC/Oxa1 family membrane protein insertase [K03217]
- ribD (OIS53_14105): diaminohydroxyphosphoribosylaminopyrimidine deaminase / 5-amino-6-(5-phosphoribosylamino)uracil reductase [K11752; EC 3.5.4.26, 1.1.1.193]
- secDF (OIS53_18815): SecD/SecF fusion protein [K12257]
